A KEGG organism pathway
Organism: Brochothrix campestris (Prokaryotes > Bacteria > Bacilli > Brochothrix)
Projected from a reference pathway through KEGG orthologs, so not all of it need apply to this organism.
Only part of this genome's gene assignments is listed here.

[Reaction sequence 1 (genes listed for only part of it)]
Step 1: D-Fructose 6-phosphate => D-Glucosamine 6-phosphate. Reaction R00768.
Step 2: D-Glucosamine 6-phosphate <=> alpha-D-Glucosamine 1-phosphate. Reaction R02060.
Step 3: alpha-D-Glucosamine 1-phosphate => N-Acetyl-alpha-D-glucosamine 1-phosphate. Acetyl-CoA + alpha-D-Glucosamine 1-phosphate <=> CoA + N-Acetyl-alpha-D-glucosamine 1-phosphate (R05332, EC 2.3.1.157). Catalysed by bifunctional UDP-N-acetylglucosamine pyrophosphorylase / glucosamine-1-phosphate N-acetyltransferase: glmU (ACJYYY_00235).
Step 4: N-Acetyl-alpha-D-glucosamine 1-phosphate => UDP-N-acetyl-alpha-D-glucosamine. UTP + N-Acetyl-alpha-D-glucosamine 1-phosphate <=> Diphosphate + UDP-N-acetyl-alpha-D-glucosamine (R00416, EC 2.7.7.23). Catalysed by bifunctional UDP-N-acetylglucosamine pyrophosphorylase / glucosamine-1-phosphate N-acetyltransferase: glmU.

Name of this pathway: Amino sugar and nucleotide sugar metabolism - Brochothrix campestris
KEGG pathway bcam00520
Class: Metabolism > Glycan biosynthesis and metabolism

[Modules complete in this genome]
  UDP-GlcNAc biosynthesis, prokaryotes, Fru-6P => UDP-GlcNAc (M00909)
  UDP-MurNAc biosynthesis, Fru-6P => UDP-MurNAc (M00995)
